One subsystem of Gut microbiome atlas model msp_0638, a genome-scale metabolic model of Enteroscipio rubneri (metagenomic species pangenome msp_0638): 4 reactions.
The model file names no subsystems; reactions are grouped by the subsystem or pathway that their identifiers have in BiGG, VMH, KEGG or MetaCyc, so a group may be only a fragment of its pathway.

- NADH + CO2 + 2-Oxobutyrate <=> NAD + D-erythro-3-Methylmalate in the cytosol. rxn00735 (EC 1.1.1.85), no gene assigned.
- H2O + Acetyl-CoA + 3-Methyl-2-oxobutanoate => CoA + H+ + 2-Isopropylmalate in the cytosol. 3-Carboxy-3-hydroxy-4-methylpentanoate 3-methyl-2-oxobutanoate-lyase (EC 2.3.3.13, 4.1.3.12), no gene assigned.
- NAD + 3-Isopropylmalate <=> NADH + H+ + 2-isopropyl-3-oxosuccinate in the cytosol. 3-Isopropylmalate:NAD+ oxidoreductase (EC 1.1.1.85), no gene assigned.
- 2,3-Dihydroxy-3-methylvalerate => H2O + 3MOP in the cytosol. (R)-2,3-Dihydroxy-3-methylpentanoate hydro-lyase (EC 4.2.1.9), no gene assigned.

Subsystem: Valine, leucine and isoleucine biosynthesis